Organism: Acinetobacter suaedae. Proteins placed by automatic annotation (unreviewed entries).

Sub-pathway: pyridoxal 5'-phosphate from pyridoxine 5'-phosphate
Step 1 of 1: pyridoxal 5'-phosphate synthase (EC 1.4.3.5). Genes: pdxH (F2A31_00750, A0A5P1UT28)
  pyridoxine 5'-phosphate + O2 = pyridoxal 5'-phosphate + H2O2 [RHEA:15149]
  pyridoxamine 5'-phosphate + O2 + H2O = pyridoxal 5'-phosphate + H2O2 + NH4(+) [RHEA:15817]

Pathway: pyridoxal 5'-phosphate salvage (cofactor metabolism) in Acinetobacter suaedae.
